# Enzyme classification > EC_1 oxidoreductases > EC_1.5 oxidoreductase acting on CH-NH group of donor

Organism: Elaeis guineensis
Source: MapMan bin assignment (PLAZA 5.0)

Genes assigned to this bin (1):
- p5.00_sc00137_p0017

Identifier: 50.1.5
Parent bin: Enzyme classification > EC_1 oxidoreductases
